Propanoate degradation in Escherichia coli O83:H1 str. NRG 857C

Class: Organic acid metabolism. Proteins placed by automatic annotation (unreviewed entries).

Member: aconitate hydratase (EC 4.2.1.3); 2-methylcitrate dehydratase (EC 4.2.1.79). Genes: prpD (NRG857_01635, A0A0H3EFK4)
  citrate = D-threo-isocitrate [RHEA:10336]
  (2S,3S)-2-methylcitrate = 2-methyl-cis-aconitate + H2O [RHEA:17725]
Member: aconitate hydratase (EC 4.2.1.3); 2-methylisocitrate dehydratase (EC 4.2.1.99). Genes: NRG857_00615 (A0A0H3ECY0)
  citrate = D-threo-isocitrate [RHEA:10336]
  (2S,3R)-3-hydroxybutane-1,2,3-tricarboxylate = 2-methyl-cis-aconitate + H2O [RHEA:17941]
Member: methylisocitrate lyase (EC 4.1.3.30). Genes: prpB (NRG857_01625, A0A0H3EDS2)
  (2S,3R)-3-hydroxybutane-1,2,3-tricarboxylate = pyruvate + succinate [RHEA:16809]
